Organism: Chitinophaga lutea. Proteins placed by automatic annotation (unreviewed entries).

Member: dTDP-4-dehydrorhamnose 3,5-epimerase (EC 5.1.3.13). Genes: rfbC (EGT74_22745, A0A3N4PSN4)
  dTDP-4-dehydro-6-deoxy-alpha-D-glucose = dTDP-4-dehydro-beta-L-rhamnose [RHEA:16969]
Member: dTDP-4-dehydrorhamnose reductase (EC 1.1.1.133). Genes: rfbD (EGT74_22750, A0A3N4Q1F8), EGT74_00625 (A0A3N4Q7P7)
  dTDP-beta-L-rhamnose + NADP(+) = dTDP-4-dehydro-beta-L-rhamnose + NADPH + H(+) [RHEA:21796]
Other members. Genes: EGT74_06790 (A0A3N4QB65)

Pathway: dTDP-L-rhamnose biosynthesis (carbohydrate biosynthesis) in Chitinophaga lutea.
